MapMan bin: Protein translocation > peroxisome > importomer translocation system > cargo-receptor system > component Pex7
Species: Vanilla planifolia
Database: MapMan bin assignment (PLAZA 5.0)
Identifier: 23.4.1.1.2
Parent bin: Protein translocation > peroxisome > importomer translocation system > cargo-receptor system

Genes assigned to this bin (1):
- HPP92_008751
